Neurogenesis regulation in the olfactory epithelium
Canis familiaris pathway, WikiPathways WP5265
This pathway was inferred from Homo sapiens pathway WP5265.gpml (WP5265_r134513) with a 95.0% conversion rate.
Classified as: olfactory neuroblastoma; basal cell of olfactory epithelium; regulatory pathway pertinent to the brain; globose cell of olfactory epithelium; signaling pathway; Notch signaling pathway; regulatory pathway

Transcriptional regulatory network during neuronal and non-neuronal lineage in the olfactory epithelium.

How the pathway is wired:
- ERBB4 [extracellular region] -- NRG1 [extracellular region]
- ERBB4 [extracellular region] cleaves PSEN1 [extracellular region] (PMID 21195117)
- PSEN1 [extracellular region] leads to NOTCH1 [extracellular region] (KEGG Pathway hsa04330)
- PSEN1 [extracellular region] leads to APP [extracellular region] (WikiPathways WP5120)
- PSEN1 [extracellular region] -- NGF [extracellular region] (PMID 19012753, 30108454, 11158238)
- NOTCH1 [extracellular region] leads to HEY1 [extracellular region] (KEGG Pathway hsa04330)
- NOTCH1 [extracellular region] leads to HES1 [extracellular region] (KEGG Pathway hsa04330)
- NOTCH1 [extracellular region] leads to PLXND1 [extracellular region] (Reactome R-HSA-9021450)
- HES1 [extracellular region] leads to STAT3 [extracellular region] (PMID 34925319, 35640677)
- HES1 [extracellular region] inhibits NEUROG3 [extracellular region] (KEGG Pathway hsa04950)
- STAT3 [extracellular region] -- MYC (PMID 35645616, 35583004)
- STAT3 [extracellular region] -- IL17A (PMID 31421834, 35576719)
- STAT3 [extracellular region] leads to SOX2 [extracellular region] (KEGG Pathway bta04550)
- STAT3 [extracellular region] -- NGF [extracellular region]
- NGF [extracellular region] leads to NGFR [extracellular region] (KEGG Pathway hsa04020)
- NGFR [extracellular region] binds RTN4 [extracellular region] (PMID 28110636, 30201307)
- NGFR [extracellular region] inhibits APP [extracellular region] (PMID 26991827, 33258176)
- RTN4 [extracellular region] leads to RTN4R [extracellular region] (PMID 34221810)
- APP [extracellular region] -- DAB1 [extracellular region] (PMID 19853035, 28298885)
- APP [extracellular region] leads to MAPT [extracellular region] (WikiPathways WP5120)
- DAB1 [extracellular region] inhibits MAP1B [extracellular region]
- DAB1 [extracellular region] binds VLDLR [extracellular region] (Reactome R-HSA-8866376)
- DAB1 [extracellular region] binds RELN [extracellular region] (Reactome R-HSA-8866376)
- RELN [extracellular region] binds PAFAH1B1 [extracellular region] (PMID 28265585, 9291945)
- RELN [extracellular region] binds VLDLR [extracellular region] (Reactome R-HSA-8866376)
- RELN [extracellular region] modifies LRP8 [extracellular region] (PMID 23209795, 23758727)
- PAFAH1B1 [extracellular region] leads to DAB1 [extracellular region] (PMID 28265585, 17330141)
- PAFAH1B1 [extracellular region] leads to NDEL1 [extracellular region] (PMID 11163259)
- LRP8 [extracellular region] -- VLDLR [extracellular region] (PMID 34665432, 34929721)
- PLXND1 [extracellular region] binds SEMA4A [extracellular region] (Reactome R-HSA-416690)
- CDK5R1 [extracellular region] leads to CDK5 [extracellular region] (PMID 10604467)
- CDK5R1 [extracellular region] leads to MAPT [extracellular region] (WikiPathways WP5124)
- CDK5 [extracellular region] leads to NDEL1 [extracellular region] (PMID 12796778, 22114287, 30651536)
- CDK5 [extracellular region] leads to MAPT [extracellular region] (WikiPathways WP2059)
- DLL1 [extracellular region] leads to NOTCH1 [extracellular region] (KEGG Pathway mmu04330)
- GSK3B [extracellular region] leads to CDK5 [extracellular region] (PMID 35358667)
- GSK3B [extracellular region] inhibits PSEN1 [extracellular region] (PMID 32668971, 35745273)
- GSK3B [extracellular region] inhibits MAPT [extracellular region] (WikiPathways WP2038)
- ID1 [extracellular region] inhibits TCF4 [extracellular region] (PMID 9242638)
- ID1 [extracellular region] inhibits TCF3 [extracellular region] (PMID 9242638)
- GHRL leads to STAT3 [extracellular region] (PMID 32528831, 31421834)
- SOX2 -- ASCL1 (PMID 33011856, 33433737, 33023162)
- SOX2 -- NEUROD1 (PMID 35505776, 35537586, 35728670)
- ASCL1 -- TCF4 [extracellular region] (PMID 17878293)
- ASCL1 binds TCF3 [extracellular region]
- ID2 [extracellular region] inhibits TCF4 [extracellular region] (PMID 9242638)
- ID2 [extracellular region] inhibits TCF3 [extracellular region] (PMID 9242638)
- RET [extracellular region] leads to STAT3 [extracellular region] (PMID 25047660, 34207842)
- NUMBL [extracellular region] inhibits NOTCH1 [extracellular region] (KEGG Pathway map04330)
- NUMBL [extracellular region] -- NUMB [extracellular region] (PMID 34124033, 31129078, 35104799)
- NUMB [extracellular region] inhibits NOTCH1 [extracellular region] (KEGG Pathway hsa04330)
- NEURL1 [extracellular region] inhibits JAG1 [extracellular region]
- NEURL1 [extracellular region] inhibits NOTCH1 [extracellular region]
- JAG1 [extracellular region] inhibits NOTCH1 [extracellular region] (KEGG Pathway hsa04330)
- MEF2C [extracellular region] -- MECP2 [extracellular region] (PMID 35408913)
- MECP2 [extracellular region] inhibits BDNF [extracellular region] (PMID 14593183)
- BDNF [extracellular region] leads to NGFR [extracellular region] (KEGG Pathway mmu04010)
- BDNF [extracellular region] leads to NTRK1 [extracellular region] (KEGG Pathway mmu04010)
- BDNF [extracellular region] leads to NTRK2 [extracellular region] (KEGG Pathway mmu04010)
- NTRK1 [extracellular region] leads to STAT3 [extracellular region] (PMID 34066153, 31838083)
- NTRK1 [extracellular region] -- NGFR [extracellular region] (PMID 34948057)
- NTRK1 [extracellular region] leads to NGF [extracellular region] (PMID 35264466, 35346305)
- NTRK1 [extracellular region] -- NTRK2 [extracellular region] (PMID 35328221, 35366592)
- MARK2 [extracellular region] inhibits MAPT [extracellular region] (WikiPathways wp2038)
- MARK2 [extracellular region] inhibits MAP2 [extracellular region] (PMID 18045904)
- DISC1 [extracellular region] leads to NDEL1 [extracellular region] (PMID 17202468, 29103808)
- FAIM [extracellular region] binds NGF [extracellular region] (PMID 15520226, 33425889)
- CXCL12 [extracellular region] leads to STAT3 [extracellular region] (PMID 34580847, 35462338, 35264069)

Also drawn, without a connecting line: NTRK3 [extracellular region]; PAX6; MRE11; NUMB; KDM1A [extracellular region]; RET [extracellular region]; APP [extracellular region]; AGRN [extracellular region]

Members (57): HES1, APP, NEURL1, AGRN, NOTCH1, ERBB4, SOX2, MECP2, MAP1B, KDM1A, NEUROD1, BDNF, RET, SEMA4A, PAX6, MRE11, GHRL, ID1, ID2, TCF3, TCF4, NEUROG3, MEF2C, NTRK3, NTRK1, NTRK2, FAIM, NGF, PLXND1, CXCL12, NGFR, PSEN1, DAB1, DISC1, MAP2, NUMBL, LRP8, RELN, VLDLR, NDEL1, NUMB, MARK2, MAPT, PAFAH1B1, RTN4, RTN4R, STAT3, JAG1, DLL1, HEY1, GSK3B, CDK5R1, CDK5, NRG1, ASCL1, MYC, IL17A

Diagram labels: Supporting cells; Negative regulation of neurogenesis; Horizontal basal cells; Both positive and negative regulation in neurogenesis; ORN mature; Globose basal cells; Positive regulation of neurogenesis; Legend; Stimulation; Inhibition; Coexistence relation; Binding
References:
- Pandey JP et al. (2011) A Cdk5-dependent switch regulates Lis1/Ndel1/dynein-driven organelle transport in adult axons. J Neurosci. PMID 22114287
- Sheng X et al. (2022) The Bioinformatical Identification of Potential Biomarkers in Heart Failure Diagnosis and Treatment. Genet Res (Camb). PMID 35645616
- Zheng M et al. (2022) CXCL12 inhibits hair growth through CXCR4. Biomed Pharmacother. PMID 35462338
- Fritzsch B (2021) An Integrated Perspective of Evolution and Development: From Genes to Function to Ear, Lateral Line and Electroreception. Diversity (Basel). PMID 35505776
- Liqing Wang 1, Chao Yu 2, Xiaobo Sun 3, Sun-On Chan (2018) Dynamic expression of p75 NTR and Lingo-1 during development of mouse retinofugal pathway Neurosci Lett. PMID 30201307
- Robledinos-Antón N et al. (2020) TAZ Represses the Neuronal Commitment of Neural Stem Cells. Cells. PMID 33023162
- Xabier de Martin 1,Reza Sodaei 1 andGabriel Santpere (2021) settings Open AccessReview Mechanisms of Binding Specificity among bHLH Transcription Factors .
- Liang ZT et al. (2019) Ghrelin up-regulates cartilage-specific genes via the ERK/STAT3 pathway in chondrocytes of patients with adolescent idiopathic scoliosis. Biochem Biophys Res Commun. PMID 31421834
- Zhang Q et al. (2022) Induction of Transcriptional Inhibitor Hairy and Enhancer of Split Homolog-1 and the Related Repression of Tumor-Suppressor Thioredoxin-Interacting Protein Are Important Components of Cell-Transformation Program Imposed by Oncogenic Kinase Nucleophosmin-Anaplastic Lymphoma Kinase. Am J Pathol. PMID 35640677
- Ye F et al. (2017) DISC1 Regulates Neurogenesis via Modulating Kinetochore Attachment of Ndel1/Nde1 during Mitosis. Neuron. PMID 29103808
- Li Z et al. (2018) Integrative computational evaluation of genetic markers for Alzheimer's disease. Saudi J Biol Sci. PMID 30108454
- Lee HJ et al. (2022) Characterization of KRC-108 as a TrkA Kinase Inhibitor with Anti-Tumor Effects. Biomol Ther (Seoul). PMID 35264466
- Zhang G et al. (2007) The Pafah1b complex interacts with the reelin receptor VLDLR. PLoS One. PMID 17330141
- Terabayashi T et al. (2007) Polarity-regulating kinase partitioning-defective 1/microtubule affinity-regulating kinase 2 negatively regulates development of dendrites on hippocampal neurons. J Neurosci. PMID 18045904
- Meng-xi Xiu, Yuan-meng Liu, Bo-hai Kuang (2020) The oncogenic role of Jagged1/Notch signaling in cancer Elsevier.
- Zhihua Gao, Roseline Godbout (2012) Reelin-Disabled-1 signaling in neuronal migration: splicing takes the stage .
- Alunni A et al. (2013) Notch3 signaling gates cell cycle entry and limits neural stem cell amplification in the adult pallium. Development. PMID 23863484
- Ohtsuka T et al. (2001) Roles of the basic helix-loop-helix genes Hes1 and Hes5 in expansion of neural stem cells of the developing brain. J Biol Chem. PMID 11399758
- Powell JC et al. (2009) Association between Presenilin-1 and TRAF6 modulates regulated intramembrane proteolysis of the p75NTR neurotrophin receptor. J Neurochem. PMID 19012753
- López-López S et al. (2021) NOTCH4 Exhibits Anti-Inflammatory Activity in Activated Macrophages by Interfering With Interferon-γ and TLR4 Signaling. Front Immunol. PMID 34925319
- Trouvilliez S et al. (2022) Direct interaction of TrkA/CD44v3 is essential for NGF-promoted aggressiveness of breast cancer cells. J Exp Clin Cancer Res. PMID 35346305
- Pohlkamp T et al. (2017) Functional Roles of the Interaction of APP and Lipoprotein Receptors. Front Mol Neurosci. PMID 28298885
- Gao C et al. (2017) Roles of p75NTR in Maintaining Brain Hemostasis and the Implications for p75NTR-targeted Therapies. Curr Alzheimer Res. PMID 28110636
- Chen WG et al. (2003) Derepression of BDNF transcription involves calcium-dependent phosphorylation of MeCP2. Science. PMID 14593183
- Koopman B et al. (2022) Detection ofNTRKFusions and TRK Expression and Performance of pan-TRK Immunohistochemistry in Routine Diagnostics: Results from a Nationwide Community-Based Cohort. Diagnostics (Basel). PMID 35328221
- Loers G et al. (2022) The Cell Adhesion Molecule L1 Interacts with Methyl CpG Binding Protein 2 via Its Intracellular Domain. Int J Mol Sci. PMID 35408913
- Langlands K et al. (1997) Differential interactions of Id proteins with basic-helix-loop-helix transcription factors. J Biol Chem. PMID 9242638
- Ho HY et al. (2020) Tricetin Suppresses Migration and Presenilin-1 Expression of Nasopharyngeal Carcinoma through Akt/GSK-3β Pathway. Am J Chin Med. PMID 32668971
- Marc P. Forrest,Adrian J. Waite,Enca Martin-Rendon,Derek J. Blake (2013) Knockdown of Human TCF4 Affects Multiple Signaling Pathways Involved in Cell Survival, Epithelial to Mesenchymal Transition and Neuronal Differentiation PEER-REVIEWED.
- Sasaki S et al. (2000) A LIS1/NUDEL/cytoplasmic dynein heavy chain complex in the developing and adult nervous system. Neuron. PMID 11163259
- Kelkawi AHA et al. (2022) Differentiation of PC12 cell line into neuron by Valproic acid encapsulated in the stabilized core-shell liposome-chitosan Nano carriers. Int J Biol Macromol. PMID 35537586
- Flora A et al. (2007) The E-protein Tcf4 interacts with Math1 to regulate differentiation of a specific subset of neuronal progenitors. Proc Natl Acad Sci U S A. PMID 17878293
- Wang N et al. (2019) Numb deficiency causes impaired trafficking of mGlu5 in neurons and autistic-like behaviors. Neurosci Lett. PMID 31129078
- Yi C et al. (2021) Inactive variants of death receptor p75NTRreduce Alzheimer's neuropathology by interfering with APP internalization. EMBO J. PMID 33258176
- Toyo-oka K et al. (2003) 14-3-3epsilon is important for neuronal migration by binding to NUDEL: a molecular explanation for Miller-Dieker syndrome. Nat Genet. PMID 12796778
- Paul J Hanson,Veena Lin,Bruce M McManus (2019) Differential Expression of NRG1-ERBB4-PSEN1-NUP98 (NEPN) Signaling Axis as Potential Blood-Based Biomarkers for Viral Myocarditis Pathology.
- Simone Mesman, Reinier Bakker, Marten P. Smidt (2020) Tcf4 is required for correct brain development during embryogenesis Elsevier.
- Xiong W et al. (2021) SDF-1/CXCR4 axis promotes osteogenic differentiation of BMSCs through the JAK2/STAT3 pathway. Folia Histochem Cytobiol. PMID 34580847
- Hellwig S et al. (2012) Reelin together with ApoER2 regulates interneuron migration in the olfactory bulb. PLoS One. PMID 23209795
- Chai X et al. (2016) How does Reelin signaling regulate the neuronal cytoskeleton during migration? Neurogenesis (Austin). PMID 28265585
- Su J et al. (2013) Contributions of VLDLR and LRP8 in the establishment of retinogeniculate projections. Neural Dev. PMID 23758727
- Yamada Y et al. (2021) Clinical and Biological Features of Neuroendocrine Prostate Cancer. Curr Oncol Rep. PMID 33433737
- Taya S et al. (2007) DISC1 regulates the transport of the NUDEL/LIS1/14-3-3epsilon complex through kinesin-1. J Neurosci. PMID 17202468
- Jie Yang, John R Horton, Jia Li, Yun Huang, Xing Zhang, Robert M Blumenthal, Xiaodong Cheng (2019) Structural basis for preferential binding of human TCF4 to DNA containing 5-carboxylcytosine .
- Engert J et al. (2021) Evaluation of the Neurogenic Potential in the Rat Inferior Colliculus from Early Postnatal Days Until Adulthood. Mol Neurobiol. PMID 33011856
- Santos D et al. (2022) Microplastics- and copper-induced changes in neurogenesis and DNA methyltransferases in the early life stages of zebrafish. Chem Biol Interact. PMID 35728670
- Guo J et al. (2022) C-X-C motif chemokine ligand 12 (CXCL12)/C-X-C motif chemokine receptor 7(CXCR7) regulates epithelial-mesenchymal transition process and promotes the metastasis of esophageal cancer by activating signal transducer and activator of transcription 3 (STAT3) pathway. Bioengineered. PMID 35264069
- Sole C et al. (2004) The death receptor antagonist FAIM promotes neurite outgrowth by a mechanism that depends on ERK and NF-kapp B signaling. J Cell Biol. PMID 15520226
- Clark GD et al. (1997) Predominant localization of the LIS family of gene products to Cajal-Retzius cells and ventricular neuroepithelium in the developing human cortex. J Neuropathol Exp Neurol. PMID 9291945
- Li H et al. (2022) Colony‑stimulating factor CSF2 mediates the phenotypic plasticity of small‑cell lung cancer by regulating the p‑STAT3/MYC pathway. Oncol Rep. PMID 35583004
- Ianni A et al. (2021) Depletion ofNumbandNumblikein Murine Lung Epithelial Cells Ameliorates Bleomycin-Induced Lung Fibrosis by Inhibiting the β-Catenin Signaling Pathway. Front Cell Dev Biol. PMID 34124033
- Heldsinger A et al. (2014) Ghrelin induces leptin resistance by activation of suppressor of cytokine signaling 3 expression in male rats: implications in satiety regulation. Endocrinology. PMID 25060362
- Lombe CP et al. (2022) Bioinformatics Prediction and Analysis of MicroRNAs and Their Targets as Biomarkers for Prostate Cancer: A Preliminary Study. Mol Biotechnol. PMID 34665432
- Abdelhamid M et al. (2022) ProbioticBifidobacterium breveMCC1274 Mitigates Alzheimer's Disease-Related Pathologies in Wild-Type Mice. Nutrients. PMID 35745273
- Qian Y et al. (2014) KIF5B-RET fusion kinase promotes cell growth by multilevel activation of STAT3 in lung cancer. Mol Cancer. PMID 25047660
- Counts SE et al. (2001) The regulation of presenilin-1 by nerve growth factor. J Neurochem. PMID 11158238
- Wang QH et al. (2016) Intramuscular delivery of p75NTR ectodomain by an AAV vector attenuates cognitive deficits and Alzheimer's disease-like pathologies in APP/PS1 transgenic mice. J Neurochem. PMID 26991827
- Gavín R et al. (2010) Involvement of Dab1 in APP processing and beta-amyloid deposition in sporadic Creutzfeldt-Jakob patients. Neurobiol Dis. PMID 19853035
- Liu J et al. (2018) Ghrelin prevents articular cartilage matrix destruction in human chondrocytes. Biomed Pharmacother. PMID 29291551
- Mukherjee S et al. (2016) REST regulation of gene networks in adult neural stem cells. Nat Commun. PMID 27819263
- Regua AT et al. (2021) TrkA Interacts with and Phosphorylates STAT3 to Enhance Gene Transcription and Promote Breast Cancer Stem Cells in Triple-Negative and HER2-Enriched Breast Cancers. Cancers (Basel). PMID 34066153
- Yue CH et al. (2021) RET Regulates Human Medullary Thyroid CancerCell Proliferation through CDK5 and STAT3 Activation. Biomolecules. PMID 34207842
- Hoeing K et al. (2011) Presenilin-1 processing of ErbB4 in fetal type II cells is necessary for control of fetal lung maturation. Biochim Biophys Acta. PMID 21195117
- Patrick GN et al. (1999) Conversion of p35 to p25 deregulates Cdk5 activity and promotes neurodegeneration. Nature. PMID 10604467
- Barabás K et al. (2021) Live-Cell Imaging of Single Neurotrophin Receptor Molecules on Human Neurons in Alzheimer's Disease. Int J Mol Sci. PMID 34948057
- Clark LE et al. (2022) VLDLR and ApoER2 are receptors for multiple alphaviruses. Nature. PMID 34929721
- Chapman DE et al. (2019) Regulation of in vivo dynein force production by CDK5 and 14-3-3ε and KIAA0528. Nat Commun. PMID 30651536
- Tanaka T et al. (2022) Dendritic distribution of CDK5 mRNA and p35 mRNA, and a glutamate-responsive increase of CDK5/p25 complex contribute to tau hyperphosphorylation. Biochim Biophys Acta Gen Subj. PMID 35358667
- He R et al. (2021) Knockdown of Lingo-1 by short hairpin RNA promotes cognitive function recovery in a status convulsion model. 3 Biotech. PMID 34221810
- Coccia E et al. (2020) FAIMIs Regulated by MiR-206, MiR-1-3p and MiR-133b. Front Cell Dev Biol. PMID 33425889
- Saliba J et al. (2022) Standardized evidence-based approach for assessment of oncogenic and clinical significance of NTRK fusions. Cancer Genet. PMID 35366592
- Al-Harbi NO et al. (2022) Lck signaling inhibition causes improvement in clinical features of psoriatic inflammation through reduction in inflammatory cytokines in CD4+ T cells in imiquimod mouse model. Cell Immunol. PMID 35576719
- Lin C et al. (2020) Nerve growth factor (NGF)-TrkA axis in head and neck squamous cell carcinomatriggers EMT and confers resistance to the EGFR inhibitor erlotinib. Cancer Lett. PMID 31838083
- Zhang H et al. (2020) Interleukin-27 decreases ghrelin production through signal transducer and activator of transcription 3-mechanistic target of rapamycin signaling. Acta Pharm Sin B. PMID 32528831
- Kawaguchi D et al. (2013) Dll1 maintains quiescence of adult neural stem cells and segregates asymmetrically during mitosis. Nat Commun. PMID 23695674
- Wang B et al. (2022) Numb and Numblike regulate sarcomere assembly and maintenance. J Clin Invest. PMID 35104799